superpathway of anthocyanin biosynthesis (from cyanidin and cyanidin 3-O-glucoside)

Organism: Zea mays CML277
Source: MaizeGDB_E2P2_CML277 E2P2 pathway table (computationally predicted pathway/genome database)
The source copy stores no step order; order and directions below are inferred from shared metabolites.

Identifier: PWY-5313
Pathway class: Anthocyanin Biosynthesis
Linked pathways: cyanidin -> anthocyanin biosynthesis
Evidence in the reference record: author statement

Summary (from the reference record of this pathway):
General background: The superpathway of anthocyanin biosynthesis that originates from cyanidin and cyanidin 3-O-glucoside comprises the formation of compounds such as rose anthocyanin, anthocyanidin sophoroside and shisonin. Those anthocyanins are flower pigments that contribute to a wide variation of colors in many species representing various structures that range from simple anthocyanin diglucosides to more complex polyacylated anthocyanins. Rose anthocyanins are based on the simple structure of cyanidin 3,5-diglucoside. This anthocyanin is obviously potent enough to provide the wide spectrum of colors found in roses. Like the anthocyanidin 3-glucoside in other plants (compare anthocyanin biosynthesis, anthocyanin biosynthesis (delphinidin 3-O-glucoside)) the anthocyanidin 3,5-diglucoside constitutes the first stable anthocyanin in roses and contributes to its solubility in the vacuole [PMID 11960739]. Insofar the pathway described here is unique to the rose family. Antocyanidins often occur as sophoroside, i.e. a diglucoside that consists of glucose attached to the 2''-O-position of the 3-O-glucose moiety of anthocyanidins. The anthocyanidin that confers the bright blue color to Ipomoea nil (a member of the Convolvulacea) is a sophoroside that forms a complex with several caffeoyl residues, known as Wedding Bells Anthocyanin (HBA). Reddish-brown flowers of dusky mutants of Ipomoea nil contain Heavenly Blue Antocyanin (WBA) representing the most favorite flower hue for Japanese floriculturists [PMID 15842621]. Shisonin, a mono-malonylated anthocyanin, has been found in high amounts in Labiatae. Together with the bi-malonylated anthocyanin salvianin (salvianin biosynthesis) shisonin constitutes a major flower pigment in that genus [PMID 11809447]. Both anthocyanins occur predominantly in different species, i.e. shisonin in Perilla [PMID 12590125] and salvianin in Salvia and share key enzymatic steps of their respective biosyntheses comprising glucosylation and aromatic and aliphatic acylation. About the pathways: Rose anthocyanin The formation of cyanidin 3,5-diglucoside in roses is catalyzed by a distinctive enzyme that is able to glucosylate both the flavonoid A-ring 5-O-position and the 3-O-position of the flavonoid C-ring. In contrast to the two single glucosyltransferases involved in the generation of anthocyanin 3,5-diglucoside in other plants this unique enzyme possesses both catalytic activities and also changes the order of glucosylation [PMID 15944692]. The first intermediate in this pathway is the unstable anthocyanidin-5-O-glucoside which is subsequently further glucosylated to form the stable cyanidin 3,5-diglucoside. Anthocyanin sophoroside The crucial step in the formation of anthocyanidin sophoroside as precursors for HBA and WBA in Ipomoea is catalyzed by the anthocyanidin 3-O-glucoside 2-O''-glucosyltransferase (3GGT). The enzyme adds glucose to anthocyanidin 3-glucosides at the 2''-O-position of the glucose moiety forming the corresponding sophorosides. Although the enzyme accepts all three major anthocyanidin 3-O-glucoside, anthocyanidin 3,5-diglucoside are not suitable substrates for the 3GGT [PMID 15842621]. Shisonin The formation of shisonin, the precursor for the aliphatic acylation with malonyl-CoA to form malonylshisonin is carried out by 3-aromatic acylation of cyanindin 3-O-glucoside with p-coumaric acid [PMID 10845463] followed by the 5-O-glucosylation of the anthocyanin. The exact biosynthetic route towards shisonin is still a matter of debate and the actual succession of 5-O-glucosylation and 3-O-acylation remains to be demonstrated. The anthocyanin-5-O-glucoside-6'''-O-malonyltransferase [PMID 12578391] that produces malonylshisonin expresses a high affinity towards both pelargonidin (salvianin biosynthesis) and cyanidin (shisonin biosynthesis) derived anthocyanidin intermediates forming the corresponding aromatic and aliphatic acylated compounds.

Reaction steps:
1. cyanidin + UDP-α-D-glucose => cyanidin-3-O-β-D-glucoside + UDP + H+ (EC 2.4.1.115; RXN1F-775)
   enzyme: anthocyanidin 3-O-glucosyltransferase, encoded by Zm00024ab109530, Zm00024ab176210, Zm00024ab199990, Zm00024ab200040, Zm00024ab284240, Zm00024ab329000, Zm00024ab339520, Zm00024ab382250
2. cyanidin-3-O-β-D-glucoside + UDP-α-D-glucose => cyanidin 3,5-di-O-β-D-glucoside + UDP (EC 2.4.1.298; RXN-8169)
   enzyme: anthocyanidin 3-O-glucoside 5-O-glucosyltransferase, encoded by Zm00024ab199880
3. (E)-4-coumaroyl-CoA + cyanidin-3-O-β-D-glucoside => cyanidin 3-(p-coumaroyl)-glucoside + coenzyme A (EC 2.3.1.215; RXN-8204)
   enzyme: anthocyanidin 3-O-glucoside 6''-O-acyltransferase, encoded by Zm00024ab275600
   follows step 1

Genes (10): Zm00024ab109530, Zm00024ab176210, Zm00024ab199990, Zm00024ab200040, Zm00024ab284240, Zm00024ab329000, Zm00024ab339520, Zm00024ab382250, Zm00024ab199880, Zm00024ab275600
